L-histidine biosynthesis in Scopulibacillus darangshiensis

Class: Amino-acid biosynthesis. Proteins placed by automatic annotation (unreviewed entries).

Sub-pathway: L-histidine from 5-phospho-alpha-D-ribose 1-diphosphate
Step 1 of 9: ATP phosphoribosyltransferase (EC 2.4.2.17). Genes: hisG (EV207_12353, A0A4R2NSL1)
  1-(5-phospho-beta-D-ribosyl)-ATP + diphosphate = 5-phospho-alpha-D-ribose 1-diphosphate + ATP [RHEA:18473]
Step 3 of 9: phosphoribosyl-AMP cyclohydrolase (EC 3.5.4.19); phosphoribosyl-ATP diphosphatase (EC 3.6.1.31). Genes: hisI (EV207_12347, A0A4R2NTQ5)
  1-(5-phospho-beta-D-ribosyl)-5'-AMP + H2O = 1-(5-phospho-beta-D-ribosyl)-5-[(5-phospho-beta-D-ribosylamino)methylideneamino]imidazole-4-carboxamide [RHEA:20049]
  1-(5-phospho-beta-D-ribosyl)-ATP + H2O = 1-(5-phospho-beta-D-ribosyl)-5'-AMP + diphosphate + H(+) [RHEA:22828]
Step 4 of 9: 1-(5-phosphoribosyl)-5-[(5-phosphoribosylamino)methylideneamino]imidazole-4-carboxamide isomerase (EC 5.3.1.16). Genes: hisA (EV207_12349, A0A4V2SLV4)
  1-(5-phospho-beta-D-ribosyl)-5-[(5-phospho-beta-D-ribosylamino)methylideneamino]imidazole-4-carboxamide = 5-[(5-phospho-1-deoxy-D-ribulos-1-ylimino)methylamino]-1-(5-phospho-beta-D-ribosyl)imidazole-4-carboxamide [RHEA:15469]
Step 5 of 9: imidazole glycerol-phosphate synthase (EC 4.3.2.10). Genes: hisF (EV207_12348, A0A4R2NU18)
  5-[(5-phospho-1-deoxy-D-ribulos-1-ylimino)methylamino]-1-(5-phospho-beta-D-ribosyl)imidazole-4-carboxamide + L-glutamine = D-erythro-1-(imidazol-4-yl)glycerol 3-phosphate + 5-amino-1-(5-phospho-beta-D-ribosyl)imidazole-4-carboxamide + L-glutamate + H(+) [RHEA:24793]
Step 5 of 9: imidazole glycerol-phosphate synthase (EC 4.3.2.10); glutaminase (EC 3.5.1.2). Genes: hisH (EV207_12350, A0A4R2NSQ4)
  5-[(5-phospho-1-deoxy-D-ribulos-1-ylimino)methylamino]-1-(5-phospho-beta-D-ribosyl)imidazole-4-carboxamide + L-glutamine = D-erythro-1-(imidazol-4-yl)glycerol 3-phosphate + 5-amino-1-(5-phospho-beta-D-ribosyl)imidazole-4-carboxamide + L-glutamate + H(+) [RHEA:24793]
  L-glutamine + H2O = L-glutamate + NH4(+) [RHEA:15889]
Step 6 of 9: imidazoleglycerol-phosphate dehydratase (EC 4.2.1.19). Genes: hisB (EV207_12351, A0A4R2NTU0)
  D-erythro-1-(imidazol-4-yl)glycerol 3-phosphate = 3-(imidazol-4-yl)-2-oxopropyl phosphate + H2O [RHEA:11040]
Step 7 of 9: histidinol-phosphate transaminase (EC 2.6.1.9). Genes: hisC (EV207_102124, A0A4R2PBE7), hisC (EV207_11460, A0A4V2SMX1)
  L-histidinol phosphate + 2-oxoglutarate = 3-(imidazol-4-yl)-2-oxopropyl phosphate + L-glutamate [RHEA:23744]
Step 9 of 9: histidinol dehydrogenase (EC 1.1.1.23). Genes: hisD (EV207_14224, A0A4R2NJ19), hisD (EV207_12352, A0A4R2NSE7)
  L-histidinol + 2 NAD(+) + H2O = L-histidine + 2 NADH + 3 H(+) [RHEA:20641]

Not placed at a step:
Other members. Genes: hisZ (EV207_12354, A0A4R2NTJ9)
